Gut microbiome atlas model msp_0420: Phenylalanine metabolism
Organism: unclassified Ruminococcus (metagenomic species pangenome msp_0420)
10 reactions.
The model file names no subsystems; reactions are grouped by the subsystem or pathway that their identifiers have in BiGG, VMH, KEGG or MetaCyc, so a group may be only a fragment of its pathway.

1. acetaldehyde:NAD+ oxidoreductase (CoA-acetylating), EC 1.2.1.10
   NAD + CoA + Acetaldehyde → NADH + Acetyl-CoA + H+  (cytosol)

2. L-Phenylalanine:2-oxoglutarate aminotransferase, EC 2.6.1.1, 2.6.1.1, 2.6.1.9, 2.6.1.5, 2.6.1.57, 2.6.1.58, 2.6.1.9
   2-Oxoglutarate + L-Phenylalanine ⇌ L-Glutamate + Phenylpyruvate  (cytosol)

3. 4-hydroxy-2-oxopentanoate pyruvate-lyase, EC 4.1.3.39
   Pyruvate + Acetaldehyde ⇌ 4-Hydroxy-2-oxovalerate  (cytosol)

4. N-Benzoylglycine amidohydrolase, EC 3.5.1.32
   H2O + Hippurate ⇌ Glycine + Benzoate  (cytosol)

5. S-Adenosyl-L-methionine:caffeoyl-CoA 3-O-methyltransferase, EC 2.1.1.104
   S-Adenosyl-L-methionine + Caffeoyl-CoA → S-Adenosyl-homocysteine + H+ + Feruloyl-CoA  (cytosol)

6. Phenylpropanoate:NAD+ delta2-oxidoreductase, EC 1.3.1.31
   NADH + H+ + (E)-Cinnamate → NAD + Phenylpropanoate  (cytosol)

7. 2-phenylacetamide amidohydrolase, EC 3.5.1.4
   H2O + H+ + 2-Phenylacetamide ⇌ NH3 + PACT  (cytosol)

8. Phenylacetate:CoA ligase, EC 6.2.1.30
   ATP + CoA + PACT → PPi + AMP + Phenylacetyl-CoA  (cytosol)

9. Phenylethylalcohol:NAD+ oxidoreductase, EC 1.1.1.90
   NADH + H+ + alpha-Tolualdehyde → NAD + 2-phenylethanol  (cytosol)

10. (S)-3-hydroxyacyl-CoA:NAD+ oxidoreductase, EC 1.1.1.35
   NADH + H+ + 3-Oxoadipyl-CoA → NAD + (3S)-3-Hydroxyadipyl-CoA  (cytosol)